# Efferocytosis - Ectothiorhodospira sp. BSL-9
KEGG pathway ebs04148
Organism: Ectothiorhodospira sp. BSL-9 (Prokaryotes > Bacteria > other Gammaproteobacteria > Ectothiorhodospira)
Projected from a reference pathway through KEGG orthologs, so not all of it need apply to this organism.
Only part of this genome's gene assignments is listed here.
Class: Cellular Processes > Transport and catabolism

[Genes]
- ECTOBSL9_0429: iron-sulfur protein [K00411; EC 7.1.1.8]
- ECTOBSL9_2166: hypothetical protein [K00411; EC 7.1.1.8]
